Organism: Linum usitatissimum
Source: PlantRegMap

Targets with a motif in a conserved element (61):
Lus10039332.g Lus10021346.g Lus10038489.g Lus10013247.g Lus10025528.g Lus10016222.g Lus10042268.g Lus10029657.g Lus10036507.g Lus10040811.g Lus10032192.g Lus10026696.g Lus10032006.g Lus10017138.g Lus10012104.g Lus10003189.g Lus10004705.g Lus10021223.g Lus10033159.g Lus10041360.g Lus10014147.g Lus10040662.g Lus10042377.g Lus10018518.g Lus10042836.g
Lus10002297.g Lus10005857.g Lus10039787.g Lus10035175.g Lus10037281.g Lus10012556.g Lus10022468.g Lus10007362.g Lus10029320.g Lus10013356.g Lus10001211.g Lus10004171.g Lus10002920.g Lus10020050.g Lus10020735.g Lus10039925.g Lus10006958.g Lus10026388.g Lus10029815.g Lus10016546.g Lus10036568.g Lus10001502.g Lus10024674.g Lus10001053.g Lus10000314.g
Lus10001061.g Lus10041826.g Lus10031900.g Lus10001419.g Lus10030255.g Lus10031069.g Lus10039736.g Lus10023071.g Lus10023320.g Lus10028225.g Lus10025164.g

Regulon: Lus10039846.g targets
